A KEGG organism pathway
Organism: Limibacterium fermenti (Prokaryotes > Bacteria > Bacteroidota > Limibacterium)
Derived from the reference map by orthology, which does not show that the pathway is active here.
Only part of this genome's gene assignments is listed here.

Reactions:
* Glycerone phosphate => D-Glyceraldehyde 3-phosphate. D-Glyceraldehyde 3-phosphate <=> Glycerone phosphate (R01015, EC 5.3.1.1). Catalysed by triosephosphate isomerase (TIM): tpiA (ABNK31_15615).

The pathway described above: Inositol phosphate metabolism - Limibacterium fermenti
KEGG pathway lfg00562
Class: Metabolism > Carbohydrate metabolism
